MapMan bin: Solute transport > carrier-mediated transport > MFS superfamily > SP family > polyol/monosaccharide transporter (PLT)
Species: Musa acuminata
Database: MapMan bin assignment (PLAZA 5.0)
Identifier: 24.2.2.1.7
Parent bin: Solute transport > carrier-mediated transport > MFS superfamily > SP family

Genes assigned to this bin (9):
Ma04_g07020 Ma01_g10920 Ma04_g13990 Ma01_g16150 Ma07_g04410 Ma04_g13980 Ma01_g16140 Ma11_g19480 Ma07_g27460
